L-cysteine biosynthesis in Paracandidimonas soli

Class: Amino-acid biosynthesis. Proteins placed by automatic annotation (unreviewed entries).

Sub-pathway: L-cysteine from L-serine
Step 1 of 2: serine O-acetyltransferase (EC 2.3.1.30). Genes: EV686_102424 (A0A4R3VC63)
  L-serine + acetyl-CoA = O-acetyl-L-serine + CoA [RHEA:24560]
Step 2 of 2: cysteine synthase (EC 2.5.1.47). Genes: EV686_11346 (A0A4R3UMV9)
  O-acetyl-L-serine + hydrogen sulfide = L-cysteine + acetate [RHEA:14829]
